C21-steroid hormone metabolism in Nicator chloris

Class: Lipid metabolism. Proteins placed by automatic annotation (unreviewed entries).

Member: cholesterol monooxygenase (side-chain-cleaving) (EC 1.14.15.6). Genes: Cyp11a1_1 (NICCHL_R14694, A0A852GZA9), Cyp11a1_0 (NICCHL_R08889, A0A852HFB4)
  6 reduced [adrenodoxin] + cholesterol + 3 O2 + 6 H(+) = 4-methylpentanal + pregnenolone + 6 oxidized [adrenodoxin] + 4 H2O [RHEA:35739]
